# Biosynthesis of various plant secondary metabolites - Paucilactobacillus hokkaidonensis
KEGG pathway lho00999
Organism: Paucilactobacillus hokkaidonensis (Prokaryotes > Bacteria > Bacilli > Paucilactobacillus)
Genes are placed on KEGG's reference pathway by orthology. The organism may not use every step.
Only part of this genome's gene assignments is listed here.
Class: Metabolism > Biosynthesis of other secondary metabolites

## Reactions
- L-Methionine => S-Adenosyl-L-methionine. Orthophosphate + Diphosphate + S-Adenosyl-L-methionine <=> ATP + L-Methionine + H2O (R00177, EC 2.5.1.6). Catalysed by S-adenosylmethionine synthetase: LOOC260_108200.
- cis-beta-D-Glucosyl-2-hydroxycinnamate => cis-2-Hydroxycinnamate. cis-beta-D-Glucosyl-2-hydroxycinnamate + H2O <=> cis-2-Hydroxycinnamate + D-Glucose (R04998, EC 3.2.1.21). Catalysed by beta-glucosidase: LOOC260_119160.
